A KEGG organism pathway
Organism: Mustela putorius furo (domestic ferret) (Eukaryotes > Animals > Mammals > Carnivora)
The steps and any description are KEGG's general ones. This genome's genes are matched to them by orthology.

Genes
- CD46 (101686450): membrane cofactor protein [K04007]
- CD80 (101673746): T-lymphocyte activation antigen CD80 [K05412]
- CD86 (101686613): T-lymphocyte activation antigen CD86 isoform X1 [K05413]
- CXADR (101675797): coxsackievirus and adenovirus receptor isoform X4 [K06788]

Name of this pathway: Virion - Adenovirus - Mustela putorius furo (domestic ferret)
KEGG pathway mpuf03267
Class: Genetic Information Processing > Information processing in viruses
